# Vancomycin resistance - Dermacoccus sp. PAMC28757
KEGG pathway derm01502
Organism: Dermacoccus sp. PAMC28757 (Prokaryotes > Bacteria > Actinomycetota > Dermacoccus)
Genes are placed on KEGG's reference pathway by orthology. The organism may not use every step.
Class: Human Diseases > Drug resistance: antimicrobial

Genes
H7F30_08485: D-alanine--D-alanine ligase [K01921; EC 6.3.2.4]
H7F30_07050: alanine racemase [K01775; EC 5.1.1.1]
H7F30_12350: UDP-N-acetylmuramoyl-tripeptide--D-alanyl-D-alanine ligase [K01929; EC 6.3.2.10]
H7F30_12345: phospho-N-acetylmuramoyl-pentapeptide-transferase [K01000; EC 2.7.8.13]
murG (H7F30_12330): undecaprenyldiphospho-muramoylpentapeptide beta-N-acetylglucosaminyltransferase [K02563; EC 2.4.1.227]
H7F30_02375: M15 family metallopeptidase [K07260; EC 3.4.17.14]
H7F30_08185: M15 family metallopeptidase [K07260; EC 3.4.17.14]
